Organism: Thalassospira mesophila. Proteins placed by automatic annotation (unreviewed entries).

Sub-pathway: D-glycero-alpha-D-manno-heptose 7-phosphate and D-glycero-beta-D-manno-heptose 7-phosphate from sedoheptulose 7-phosphate
Step 1 of 1: D-sedoheptulose-7-phosphate isomerase (EC 5.3.1.28). Genes: gmhA (TMES_00225, A0A1Y2L3A4)
  2 D-sedoheptulose 7-phosphate = D-glycero-alpha-D-manno-heptose 7-phosphate + D-glycero-beta-D-manno-heptose 7-phosphate [RHEA:27489]

Pathway: D-glycero-D-manno-heptose 7-phosphate biosynthesis (carbohydrate biosynthesis) in Thalassospira mesophila.
